A KEGG organism pathway
Organism: Paracrocinitomix mangrovi (Prokaryotes > Bacteria > Bacteroidota > Paracrocinitomix)
Derived from the reference map by orthology, which does not show that the pathway is active here.

Reactions
- Ammonia => L-Glutamine. ATP + L-Glutamate + Ammonia <=> ADP + Orthophosphate + L-Glutamine (R00253, EC 6.3.1.2). Catalysed by glutamine synthetase: K6119_01470.
- L-Glutamate <=> Ammonia. L-Glutamate + NADP+ + H2O <=> 2-Oxoglutarate + Ammonia + NADPH + H+ (R00248, EC 1.4.1.4). Catalysed by glutamate dehydrogenase (NADP+): gdhA (K6119_07330).
- CO2 => HCO3-. HCO3- + H+ <=> CO2 + H2O (R10092, EC 4.2.1.1). Catalysed by carbonic anhydrase: K6119_00800, K6119_08750.
- 2-Nitropropane => Nitrite. Ethylnitronate + Oxygen + Reduced FMN <=> Acetaldehyde + Nitrite + FMN + H2O (R00025, EC 1.13.12.16). Catalysed by nitronate monooxygenase: K6119_02805.

Name of this pathway: Nitrogen metabolism - Paracrocinitomix mangrovi
KEGG pathway crm00910
Class: Metabolism > Energy metabolism

The biological process of the nitrogen cycle is a complex interplay among different microorganisms catalyzing different reactions, where nitrogen is found in various oxidation states ranging from +5 in nitrate to -3 in ammonia. The core nitrogen cycle involves four reduction pathways and two oxidation pathways. Nitrogen fixation is the process of reducing atmospheric molecular nitrogen to ammonia, a biologically useful reduced form incorporated into amino acids and other vital compounds. The ability of fixing atmospheric nitrogen by the nitrogenase enzyme complex is present in restricted prokaryotes (diazotrophs). The other reduction pathways are assimilatory nitrate reduction and dissimilatory nitrate reduction both for conversion to ammonia, and denitrification. Denitrification is a respiration in which nitrate or nitrite is reduced as a terminal electron acceptor under low oxygen or anoxic conditions, producing gaseous nitrogen compounds (N2, NO and N2O) to the atmosphere. The two oxidation pathways are nitrification and anaerobic ammonium oxidation (anammox). Nitrification is the oxidation of ammonia (NH3) with oxygen into nitrite followed by the oxidation of nitrite into nitrate. The first step is performed by ammonia-oxidizing microorganisms (e.g., Nitrosomonas and Nitrosococcus) and the second step by nitrite-oxidizing microorganisms (e.g., Nitrobacter). Anammox is a biochemical process of oxidizing ammonium (NH4+) into dinitrogen gas (N2) using nitrite as an electron acceptor. It occurs in the anammoxosome, a membrane bound compartment inside the cytoplasm, of anammox bacteria (e.g., Planctomycetes).
